Organism: Mixta gaviniae. Proteins placed by automatic annotation (unreviewed entries).

Member: molybdopterin synthase (EC 2.8.1.12). Genes: C2E15_06990 (A0A1X1DQW7)
  2 [molybdopterin-synthase sulfur-carrier protein]-C-terminal-Gly-aminoethanethioate + cyclic pyranopterin phosphate + H2O = molybdopterin + 2 [molybdopterin-synthase sulfur-carrier protein]-C-terminal Gly-Gly + 2 H(+) [RHEA:26333]
Member: molybdopterin adenylyltransferase (EC 2.7.7.75). Genes: C2E15_04040 (A0A2L0ILM8)
  molybdopterin + ATP + H(+) = adenylyl-molybdopterin + diphosphate [RHEA:31331]
Member: molybdopterin molybdotransferase (EC 2.10.1.1). Genes: C2E15_07325 (A0A2L0IEK5)
  adenylyl-molybdopterin + molybdate = Mo-molybdopterin + AMP + H(+) [RHEA:35047]
Member: GTP 3',8-cyclase (EC 4.1.99.22). Genes: moaA (C2E15_06970, A0A2L0IEA2)
  GTP + AH2 + S-adenosyl-L-methionine = (8S)-3',8-cyclo-7,8-dihydroguanosine 5'-triphosphate + 5'-deoxyadenosine + L-methionine + A + H(+) [RHEA:49576]
Member: cyclic pyranopterin monophosphate synthase (EC 4.6.1.17). Genes: moaC (C2E15_06980, A0A1X1DQV5)
  (8S)-3',8-cyclo-7,8-dihydroguanosine 5'-triphosphate = cyclic pyranopterin phosphate + diphosphate [RHEA:49580]
Other members. Genes: moaB (C2E15_06975, A0A1X1DR44), moaD (C2E15_06985, A0A1X1DRJ4)

Pathway: molybdopterin biosynthesis (cofactor biosynthesis) in Mixta gaviniae.
